A KEGG organism pathway
Organism: Ectopseudomonas oleovorans (Prokaryotes > Bacteria > other Gammaproteobacteria > Ectopseudomonas)
The steps and any description are KEGG's general ones. This genome's genes are matched to them by orthology.

[Reactions]
- D-Arginine => 5-Guanidino-2-oxopentanoate. D-Arginine + Acceptor + H2O <=> 5-Guanidino-2-oxopentanoate + Ammonia + Reduced acceptor (R11018, EC 1.4.99.6). Catalysed by D-arginine dehydrogenase: Ppsl_3554 (BN5_1000).
- L-Alanine <=> D-Alanine (R00401, EC 5.1.1.1). Catalysed by alanine racemase: dadX (BN5_0166), alr (BN5_0540).
- D-Alanine => D-Alanyl-D-alanine. ATP + 2 D-Alanine <=> ADP + Orthophosphate + D-Alanyl-D-alanine (R01150, EC 6.3.2.4). Catalysed by D-alanine-D-alanine ligase: BN5_3460.
- D-Glutamine => D-Glutamate. D-Glutamine + H2O <=> D-Glutamate + Ammonia (R01579, EC 3.5.1.2). Catalysed by glutaminase: glsA (BN5_0089).
- D-Glutamate => UDP-N-acetylmuramoyl-L-alanyl-D-glutamate. ATP + UDP-N-acetylmuramoyl-L-alanine + D-Glutamate <=> ADP + Orthophosphate + UDP-N-acetylmuramoyl-L-alanyl-D-glutamate (R02783, EC 6.3.2.9). Catalysed by UDP-N-acetylmuramoylalanine--D-glutamate ligase: murD (BN5_3464).
- L-Glutamate <=> D-Glutamate (R00260, EC 5.1.1.3). Catalysed by glutamate racemase: BN5_3361.
- D-Serine <=> Pyruvate. D-Serine <=> Pyruvate + Ammonia (R00221, EC 4.3.1.18). Catalysed by D-serine dehydratase: dsdA (BN5_1201).
- D-Phenylalanine => Phenylpyruvate. D-Phenylalanine + H2O + Quinone <=> Phenylpyruvate + Ammonia + Hydroquinone (R01374, EC 1.4.5.1). Catalysed by D-amino-acid dehydrogenase: dadA3 (BN5_0164).
- LL-2,6-Diaminoheptanedioate <=> meso-2,6-Diaminoheptanedioate (R02735, EC 5.1.1.7). Catalysed by diaminopimelate epimerase: dapF (BN5_0187).
- meso-2,6-Diaminoheptanedioate => L-Lysine. meso-2,6-Diaminoheptanedioate <=> L-Lysine + CO2 (R00451, EC 4.1.1.20). Catalysed by diaminopimelate decarboxylase: lysA (BN5_0188).

This pathway is D-Amino acid metabolism - Ectopseudomonas oleovorans.
KEGG pathway ppse00470
Class: Metabolism > Metabolism of other amino acids
